Organism: Anthoceros agrestis
Source: MapMan bin assignment (PLAZA 5.0)

Genes assigned to this bin (1):
- AagrBONN_evm.TU.Sc2ySwM_228.4400

MapMan bin: Protein biosynthesis > mRNA quality control > NMD Nonsense-Mediated Decay > co-effector protein (UPF3)
Identifier: 17.3.2.5
Parent bin: Protein biosynthesis > mRNA quality control > NMD Nonsense-Mediated Decay
